Organism: Solirubrobacter pauli. Proteins placed by automatic annotation (unreviewed entries).

Member: diacylglycerol O-acyltransferase (EC 2.3.1.20). Genes: C8N24_4700 (A0A660L026), C8N24_5299 (A0A660L1I4), C8N24_6190 (A0A660L5J0), C8N24_3863 (A0A660LFS6)
  an acyl-CoA + a 1,2-diacyl-sn-glycerol = a triacyl-sn-glycerol + CoA [RHEA:10868]

Pathway: triacylglycerol biosynthesis (glycerolipid metabolism) in Solirubrobacter pauli.
